# Bub3
Organism: Rattus norvegicus (translated from human by orthology)
Identifier: A0A0G2JU63

Regulation collected from pathway and interaction resources:
Bub1b acts on Bub3 [BioGRID, DIP, HINT, HPRD, IntAct, Lit-BM-17, PhosphoPoint, SPIKE, Wang; PMID 9660858, 12419313, 22000412, 25383541, 11702782, 19407811, 20220147, 23791783, 25246557, 25852190, 26496610, 28410192, 32707033, 33961781, 35271311, 21988832, 25416956, 11535616, 21937719, 22100920, 24151075, 25012665, 25482201, 25505175, 25669885, 25833949, 26186194, 16189514]
A6HQ28 activates Bub3 [HINT, HPRD, InnateDB, IntAct, KEGG, LMPID, Lit-BM-17, PhosphoPoint, PhosphoSite, SIGNOR, SPIKE, Sparser, Wang, iPTMnet; PMID 15525512, 20220147, 26496610, 33961781, 11283619, 9660858, 25416956, 21988832, 11352911, 16760428, 26148513, 26186194, 20057499, 11402067, 16189514]
A6J4J4 activates Bub3 [SIGNOR, Sparser; PMID 35085551]
A6JJR8 acts on Bub3 [PhosphoSite; PMID 30553276]
Myc (Myc proto-oncogene protein) activates Bub3 [SPIKE; PMID 17093053]
E2f4 induces transcription of Bub3 [DoRothEA-A, HTRIdb, PAZAR, RegNetwork, TRED, DoRothEA confidence A; PMID 17531812]
Foxp3 regulates transcription of Bub3 [HTRIdb; PMID 20554955]
Binding partners, no direction known: Parp1 [BioGRID, HPRD; PMID 12011073]; Wbp4 [DOMINO, SPIKE; PMID 16055720]